Folate biosynthesis - Brassica rapa (field mustard)
KEGG pathway brp00790
Organism: Brassica rapa (field mustard) (Eukaryotes > Plants > Eudicots > Mustard family)
The steps and any description are KEGG's general ones. This genome's genes are matched to them by orthology.
Class: Metabolism > Metabolism of cofactors and vitamins

[Tetrahydrofolate biosynthesis, GTP => THF (module M00126, complete in this genome)]
1) GTP => Formamidopyrimidine nucleoside triphosphate. GTP + H2O <=> Formamidopyrimidine nucleoside triphosphate (R00428, EC 3.5.4.16). Catalysed by GTP cyclohydrolase IA: 103849423, 103854547, 103870684.
2) Formamidopyrimidine nucleoside triphosphate => 2,5-Diaminopyrimidine nucleoside triphosphate. Formamidopyrimidine nucleoside triphosphate + H2O <=> 2,5-Diaminopyrimidine nucleoside triphosphate + Formate (R05046, EC 3.5.4.16). Catalysed by GTP cyclohydrolase IA: 103849423, 103854547, 103870684.
3) 2,5-Diaminopyrimidine nucleoside triphosphate <=> 2,5-Diamino-6-(5'-triphosphoryl-3',4'-trihydroxy-2'-oxopentyl)-amino-4-oxopyrimidine (R05048, EC 3.5.4.16). Catalysed by GTP cyclohydrolase IA: 103849423, 103854547, 103870684.
4) 2,5-Diamino-6-(5'-triphosphoryl-3',4'-trihydroxy-2'-oxopentyl)-amino-4-oxopyrimidine => 7,8-Dihydroneopterin 3'-triphosphate. 7,8-Dihydroneopterin 3'-triphosphate + H2O <=> 2,5-Diamino-6-(5'-triphosphoryl-3',4'-trihydroxy-2'-oxopentyl)-amino-4-oxopyrimidine (R04639, EC 3.5.4.16). Catalysed by GTP cyclohydrolase IA: 103849423, 103854547, 103870684.
5) 7,8-Dihydroneopterin 3'-triphosphate => Dihydroneopterin phosphate. Reaction R04638. No gene is listed for this step.
6) Dihydroneopterin phosphate => 7,8-Dihydroneopterin. Reaction R04621. No gene is listed for this step.
- Alternative to steps 5-6: 7,8-Dihydroneopterin 3'-triphosphate => 7,8-Dihydroneopterin. 7,8-Dihydroneopterin 3'-triphosphate + 3 H2O <=> 7,8-Dihydroneopterin + 3 Orthophosphate (R04620, EC 3.1.3.1). Catalysed by alkaline phosphatase D: 103838741.
7) 7,8-Dihydroneopterin => 6-(Hydroxymethyl)-7,8-dihydropterin. 7,8-Dihydroneopterin <=> Glycolaldehyde + 6-(Hydroxymethyl)-7,8-dihydropterin (R03504, EC 4.1.2.25). Catalysed by 7,8-dihydroneopterin aldolase/epimerase/oxygenase: 103846016, 103870313, 103870314.
8) 6-(Hydroxymethyl)-7,8-dihydropterin => 6-Hydroxymethyl-7,8-dihydropterin diphosphate. ATP + 6-(Hydroxymethyl)-7,8-dihydropterin <=> AMP + 6-Hydroxymethyl-7,8-dihydropterin diphosphate (R03503, EC 2.7.6.3). Catalysed by 2-amino-4-hydroxy-6-hydroxymethyldihydropteridine diphosphokinase / dihydropteroate synthase: 103853027.
9) From the product of step 7: 6-(Hydroxymethyl)-7,8-dihydropterin => Dihydropteroate. 6-(Hydroxymethyl)-7,8-dihydropterin + 4-Aminobenzoate <=> Dihydropteroate + H2O (R03066, EC 2.5.1.15). Catalysed by 2-amino-4-hydroxy-6-hydroxymethyldihydropteridine diphosphokinase / dihydropteroate synthase: 103853027.
10) From the product of step 8: 6-Hydroxymethyl-7,8-dihydropterin diphosphate => Dihydropteroate. 6-Hydroxymethyl-7,8-dihydropterin diphosphate + 4-Aminobenzoate <=> Diphosphate + Dihydropteroate (R03067, EC 2.5.1.15). Catalysed by 2-amino-4-hydroxy-6-hydroxymethyldihydropteridine diphosphokinase / dihydropteroate synthase: 103853027.
11) Dihydropteroate => Dihydrofolate. ATP + Dihydropteroate + L-Glutamate <=> ADP + Orthophosphate + Dihydrofolate (R02237, EC 6.3.2.12, 6.3.2.17). Catalysed by folylpolyglutamate synthase: 103847770, 103846946, 103850603, 103841474; dihydrofolate synthase: 103827738.
12) Dihydrofolate <=> Tetrahydrofolate. Tetrahydrofolate + NAD+ <=> Dihydrofolate + NADH + H+ (R00936, EC 1.5.1.3). Catalysed by dihydrofolate reductase / thymidylate synthase: 103836808, 103862355, 103858399, 103860451. Alternatively: Tetrahydrofolate + NADP+ <=> Dihydrofolate + NADPH + H+ (R00939, EC 1.5.1.3). Catalysed by dihydrofolate reductase / thymidylate synthase: 103836808, 103862355, 103858399, 103860451.

[Molybdenum cofactor biosynthesis, GTP => molybdenum cofactor (module M00880, complete in this genome)]
1) GTP => (8S)-3',8-Cyclo-7,8-dihydroguanosine 5'-triphosphate. GTP + S-Adenosyl-L-methionine + Reduced acceptor <=> (8S)-3',8-Cyclo-7,8-dihydroguanosine 5'-triphosphate + 5'-Deoxyadenosine + L-Methionine + Acceptor (R09394, EC 4.1.99.22). Catalysed by GTP 3',8-cyclase: 103857407.
2) (8S)-3',8-Cyclo-7,8-dihydroguanosine 5'-triphosphate => Precursor Z. (8S)-3',8-Cyclo-7,8-dihydroguanosine 5'-triphosphate + H2O <=> Precursor Z + Diphosphate (R11372, EC 4.6.1.17). Catalysed by cyclic pyranopterin monophosphate synthase: 103843784.
3) Precursor Z => Molybdopterin. Precursor Z + 2 Thiocarboxy-[sulfur-carrier protein] <=> Molybdopterin + 2 Sulfur-carrier protein (R09395, EC 2.8.1.12). Catalysed by molybdopterin synthase catalytic subunit: 103866742, 103866106.
4) Molybdopterin => Adenylated molybdopterin. ATP + Molybdopterin <=> Diphosphate + Adenylated molybdopterin (R09726, EC 2.7.7.75). Catalysed by gephyrin: 103856477.
5) Adenylated molybdopterin => Molybdoenzyme molybdenum cofactor. Adenylated molybdopterin + Molybdate <=> Molybdoenzyme molybdenum cofactor + AMP + H2O (R09735, EC 2.10.1.1). Catalysed by gephyrin: 103856477.

[Further reactions]
- GTP => 2,5-Diamino-6-(5-phospho-D-ribosylamino)pyrimidin-4(3H)-one. GTP + 4 H2O <=> Formate + 2,5-Diamino-6-(5-phospho-D-ribosylamino)pyrimidin-4(3H)-one + 2 Orthophosphate (R00425, EC 3.5.4.25). Catalysed by 3,4-dihydroxy 2-butanone 4-phosphate synthase / GTP cyclohydrolase II: LOC103837523 (103837523), LOC103873853 (103873853), LOC103837892 (103837892), LOC103851554 (103851554).
- 7,8-Dihydroneopterin => 7,8-Dihydroxanthopterin. 7,8-Dihydroneopterin + Oxygen <=> 7,8-Dihydroxanthopterin + Formate + Glycolaldehyde (R11037, EC 1.13.11.81). Catalysed by 7,8-dihydroneopterin aldolase/epimerase/oxygenase: 103846016, 103870313, 103870314.
- 7,8-Dihydroneopterin <=> 7,8-Dihydromonapterin (R11073, EC 5.1.99.8). Catalysed by 7,8-dihydroneopterin aldolase/epimerase/oxygenase: 103846016, 103870313, 103870314.
- Dihydrofolate <=> Folate. Dihydrofolate + NAD+ <=> Folate + NADH + H+ (R02235, EC 1.5.1.3). Catalysed by dihydrofolate reductase / thymidylate synthase: 103836808, 103862355, 103858399, 103860451.
- Folate => Tetrahydrofolate. Tetrahydrofolate + 2 NAD+ <=> Folate + 2 NADH + 2 H+ (R00937, EC 1.5.1.3). Catalysed by dihydrofolate reductase / thymidylate synthase: 103836808, 103862355, 103858399, 103860451.
- Tetrahydrofolate <=> THF-L-glutamate. ATP + Tetrahydrofolate + L-Glutamate <=> ADP + Orthophosphate + THF-L-glutamate (R00942, EC 6.3.2.17). Catalysed by folylpolyglutamate synthase: 103847770, 103846946, 103850603, 103841474.
- Folate => Tetrahydrofolate. Tetrahydrofolate + 2 NADP+ <=> Folate + 2 NADPH + 2 H+ (R00940, EC 1.5.1.3). Catalysed by dihydrofolate reductase / thymidylate synthase: 103836808, 103862355, 103858399, 103860451.
- Dihydrofolate <=> Folate. Dihydrofolate + NADP+ <=> Folate + NADPH + H+ (R02236, EC 1.5.1.3). Catalysed by dihydrofolate reductase / thymidylate synthase: 103836808, 103862355, 103858399, 103860451.
- 6-Pyruvoyltetrahydropterin => 6-Lactoyl-5,6,7,8-tetrahydropterin. 6-Lactoyl-5,6,7,8-tetrahydropterin + NADP+ <=> 6-Pyruvoyltetrahydropterin + NADPH + H+ (R04285, EC 1.1.1.184). Catalysed by carbonyl reductase 1: 103857252, 103873463, 103831402, 103841820.
- 4a-Hydroxytetrahydrobiopterin => Dihydrobiopterin. 4a-Hydroxytetrahydrobiopterin <=> Dihydrobiopterin + H2O (R04734, EC 4.2.1.96). Catalysed by 4a-hydroxytetrahydrobiopterin dehydratase: 103840458.
- Sepiapterin => 7,8-Dihydrobiopterin. 7,8-Dihydrobiopterin + NADP+ <=> Sepiapterin + NADPH + H+ (R02975, EC 1.1.1.184). Catalysed by carbonyl reductase 1: 103857252, 103873463, 103831402, 103841820.
- Molybdoenzyme molybdenum cofactor => Thio-molybdenum cofactor. Molybdoenzyme molybdenum cofactor + L-Cysteine + Reduced acceptor + H+ <=> Thio-molybdenum cofactor + L-Alanine + H2O + Acceptor (R11583, EC 2.8.1.9). Catalysed by molybdenum cofactor sulfurtransferase: 103872446.
- Chorismate => 4-Amino-4-deoxychorismate. Chorismate + L-Glutamine <=> 4-Amino-4-deoxychorismate + L-Glutamate (R01716, EC 2.6.1.85). Catalysed by para-aminobenzoate synthetase: 103829774, 103864950.
- 4-Amino-4-deoxychorismate => 4-Aminobenzoate. 4-Amino-4-deoxychorismate <=> 4-Aminobenzoate + Pyruvate (R05553, EC 4.1.3.38). Catalysed by 4-amino-4-deoxychorismate lyase: 103856728.
- THF-polyglutamate <=> THF-polyglutamate. ATP + THF-polyglutamate(n) + L-Glutamate <=> ADP + Orthophosphate + THF-polyglutamate(n+1) (R04241, EC 6.3.2.17). Catalysed by folylpolyglutamate synthase: 103847770, 103846946, 103850603, 103841474.
- THF-polyglutamate => Tetrahydrofolate. THF-polyglutamate + (n-1) H2O <=> Tetrahydrofolate + (n-1) L-Glutamate (R04242, EC 3.4.19.9). Catalysed by gamma-glutamyl hydrolase: LOC103832344 (103832344), LOC103832347 (103832347), LOC103853141 (103853141).

[Compounds on the reference map, across all species]
GTP; Tetrahydrofolate; 5-Phospho-alpha-D-ribose 1-diphosphate; 4-Hydroxybenzoate; Chorismate; Glycolaldehyde; Dihydrobiopterin; Tetrahydrobiopterin; Dihydrofolate; Folate; 4-Aminobenzoate; Sepiapterin; Dihydropteroate; 5,6,7,8-Tetrahydromethanopterin; 6-(Hydroxymethyl)-7,8-dihydropterin; 2,5-Diamino-6-(5-phospho-D-ribosylamino)pyrimidin-4(3H)-one; Pyrimidodiazepine; 7,8-Dihydrobiopterin; THF-polyglutamate; 6-Pyruvoyltetrahydropterin; 6-Lactoyl-5,6,7,8-tetrahydropterin; 6-Hydroxymethyl-7,8-dihydropterin diphosphate; 7,8-Dihydroneopterin; 7,8-Dihydroneopterin 3'-triphosphate; Formamidopyrimidine nucleoside triphosphate; 2,5-Diaminopyrimidine nucleoside triphosphate; Molybdopterin; Dihydroneopterin phosphate; Neopterin; 7,8-Dihydromethanopterin; 2,5-Diamino-6-(5'-triphosphoryl-3',4'-trihydroxy-2'-oxopentyl)-amino-4-oxopyrimidine; Biopterin; THF-L-glutamate; 4-Amino-4-deoxychorismate; 4a-Hydroxytetrahydrobiopterin; 7-Cyano-7-carbaguanine; 7-Aminomethyl-7-carbaguanine; Molybdoenzyme molybdenum cofactor; Precursor Z; Tetrahydrosarcinapterin; Adenylated molybdopterin; Guanylyl molybdenum cofactor; 6-Carboxy-5,6,7,8-tetrahydropterin; 7-Carboxy-7-carbaguanine; L-threo-Tetrahydrobiopterin; 4-(beta-D-Ribofuranosyl)aniline 5'-phosphate; N-[(7,8-Dihydropterin-6-yl)methyl]-4-(beta-D-ribofuranosyl)aniline 5'-phosphate; 7,8-Dihydroneopterin 2'-phosphate; 7,8-Dihydroneopterin 2',3'-cyclic phosphate; 5,6,7,8-Tetrahydromonapterin; 7,8-Dihydromonapterin; 7,8-Dihydroxanthopterin; 7,8-Dihydromonapterin 3'-triphosphate; 4-(beta-D-Ribofuranosyl)phenol 5'-phosphate; (8S)-3',8-Cyclo-7,8-dihydroguanosine 5'-triphosphate; Cytidylyl molybdenum cofactor; Thio-molybdenum cofactor; 6-(1'-Hydroxy-2'-oxopropyl)-tetrahydropterin

[Modules complete in this genome]
- Tetrahydrofolate biosynthesis, GTP => THF (M00126)
- Molybdenum cofactor biosynthesis, GTP => molybdenum cofactor (M00880)

[Related pathways]
- Purine metabolism; Phenylalanine, tyrosine and tryptophan biosynthesis; One carbon pool by folate
